Vesicle trafficking > post-Golgi trafficking > target membrane fusion > regulation > regulatory protein (TMS)
Elaeis guineensis, MapMan bin assignment (PLAZA 5.0)

Identifier: 22.3.5.2.3
Parent bin: Vesicle trafficking > post-Golgi trafficking > target membrane fusion > regulation

Genes assigned to this bin (2):
- p5.00_sc00098_p0023
- p5.00_sc00121_p0038
